One subsystem of EMBL GEMs Saccharopolyspora erythraea NRRL 2338, a genome-scale metabolic model of Saccharopolyspora erythraea NRRL 2338: 15 reactions and 15 genes.
The model file names no subsystems; reactions are grouped by the subsystem or pathway that their identifiers have in BiGG, VMH, KEGG or MetaCyc, so a group may be only a fragment of its pathway.

1. Glycolaldehyde dehydrogenase, EC 1.2.1.21
   Glycolaldehyde + H2O + NAD+ → Glycolate + 2 H+ + NADH  (cytosol)
   Genes: SACE_RS31580 or SACE_RS20390

2. 2-amino-4-hydroxy-6-hydroxymethyldihydropteridine diphosphokinase
   ATP + 2 Amino 4 hydroxy 6 hydroxymethyl 7 8 dihydropteridine → AMP + H+ + 2 Amino 4 hydroxy 6 hydroxymethyl 7 8 dihydropteridine diphosphate  (cytosol)
   Genes: folK

3. Dihydropteroate synthase, EC 2.5.1.15
   4-Aminobenzoate + 2 Amino 4 hydroxy 6 hydroxymethyl 7 8 dihydropteridine diphosphate → Dihydropteroate + Diphosphate  (cytosol)
   Genes: folP or folP or WP_011873042.1

4. Aminomethyltransferase, EC 2.1.2.10
   5-Formyltetrahydrofolate + H+ → H2O + 5,10-Methenyltetrahydrofolate  (cytosol)
   Genes: gcvT

5. Methenyltetrahydrofolate cyclohydrolase, EC 3.5.4.9
   H2O + 5,10-Methenyltetrahydrofolate ⇌ 10-Formyltetrahydrofolate + H+  (cytosol)
   Genes: SACE_RS26935 or SACE_RS32005 or SACE_RS21800 or SACE_RS21795

6. Formyltetrahydrofolate deformylase, EC 3.5.1.10
   10-Formyltetrahydrofolate + H2O → Formate + H+ + 5,6,7,8-Tetrahydrofolate  (cytosol)
   Genes: purU or purU

7. Formate-tetrahydrofolate ligase, EC 6.3.4.3
   ATP + Formate + 5,6,7,8-Tetrahydrofolate → 10-Formyltetrahydrofolate + ADP + Phosphate  (cytosol)
   Genes: SACE_RS26935 or SACE_RS21800

8. Glycine Cleavage System, EC 2.1.2.10
   Glycine + NAD+ + 5,6,7,8-Tetrahydrofolate → CO2 + 5,10-Methylenetetrahydrofolate + NADH + Ammonium  (cytosol)
   Genes: gcvH

9. Methylenetetrahydrofolate dehydrogenase (NADP), EC 1.5.1.5
   5,10-Methylenetetrahydrofolate + NADP+ ⇌ 5,10-Methenyltetrahydrofolate + NADPH  (cytosol)
   Genes: SACE_RS32005 or SACE_RS21800

10. Tetrahydrofolate aminomethyltransferase, EC 2.1.2.10
   H2O + 5,10-Methenyltetrahydrofolate → 5-Formyltetrahydrofolate + H+  (cytosol)

11. 5 formethyltetrahydrofolate cyclo ligase, EC 6.3.3.2
   5-Formyltetrahydrofolate + ATP → ADP + 5,10-Methenyltetrahydrofolate + Phosphate  (cytosol)
   Genes: WP_081468394.1

12. Methylenetetrahydrofolate dehydrogenase  NAD, EC 1.5.1.15
   5,10-Methylenetetrahydrofolate + NAD+ → 5,10-Methenyltetrahydrofolate + NADH  (cytosol)
   Genes: SACE_RS32005 or SACE_RS23115

13. 5,10-methylenetetrahydrofolate reductase (NADH), EC 1.5.1.20
   2 H+ + 5,10-Methylenetetrahydrofolate + NADH → 5-Methyltetrahydrofolate + NAD+  (cytosol)
   Genes: metF

14. 5,10-methylenetetrahydrofolate reductase (NADH), EC 1.5.1.20
   H+ + 5,10-Methylenetetrahydrofolate + NADH → 5-Methyltetrahydrofolate + NAD+  (cytosol)
   Genes: metF

15. 5 10 methylenetetrahydrofolatereductase  NADPH, EC 1.5.1.20
   2 H+ + 5,10-Methylenetetrahydrofolate + NADPH → 5-Methyltetrahydrofolate + NADP+  (cytosol)
   Genes: metF

Genes: folP, WP_011873042.1, gcvT, WP_081468394.1, purU, SACE_RS26935, SACE_RS21800, SACE_RS31580, SACE_RS20390, gcvH, folK, SACE_RS32005, SACE_RS21795, SACE_RS23115, metF

Subsystem: Folate Metabolism